Protein biosynthesis > translation initiation > Pre-Initiation Complex (PIC) module > eIF3 mRNA-to-PIC binding complex > component eIF3e
Medicago truncatula, MapMan bin assignment (PLAZA 5.0)

Identifier: 17.4.1.3.5
Parent bin: Protein biosynthesis > translation initiation > Pre-Initiation Complex (PIC) module > eIF3 mRNA-to-PIC binding complex

Genes assigned to this bin (2):
- Medtr1g051820
- Medtr2g079780
